D-alanine biosynthesis in Arcticibacter pallidicorallinus

Class: Amino-acid biosynthesis. Proteins placed by automatic annotation (unreviewed entries).

Sub-pathway: D-alanine from L-alanine
Step 1 of 1: alanine racemase (EC 5.1.1.1). Genes: B0I27_1174 (A0A2T0TQT1)
  L-alanine = D-alanine [RHEA:20249]
